Novobiocin biosynthesis - Caldicellulosiruptor changbaiensis
KEGG pathway ccha00401
Organism: Caldicellulosiruptor changbaiensis (Prokaryotes > Bacteria > other Bacillota > Caldicellulosiruptor)
Projected from a reference pathway through KEGG orthologs, so not all of it need apply to this organism.
Class: Metabolism > Biosynthesis of other secondary metabolites

## Reactions
* L-Tyrosine <=> 3-(4-Hydroxyphenyl)pyruvate. L-Tyrosine + 2-Oxoglutarate <=> 3-(4-Hydroxyphenyl)pyruvate + L-Glutamate (R00734, EC 2.6.1.1, 2.6.1.9). Catalysed by aspartate aminotransferase: ELD05_08545; histidinol-phosphate aminotransferase: ELD05_04170, hisC (ELD05_06030).
* Prephenate => 3-(4-Hydroxyphenyl)pyruvate. Prephenate + NAD+ <=> 3-(4-Hydroxyphenyl)pyruvate + CO2 + NADH + H+ (R01728, EC 1.3.1.12). Catalysed by prephenate dehydrogenase: ELD05_04160.
